Organism: Paraliobacillus ryukyuensis. Proteins placed by automatic annotation (unreviewed entries).

Sub-pathway: 5-phospho-alpha-D-ribose 1-diphosphate from D-ribose 5-phosphate (route I)
Step 1 of 1: ribose-phosphate diphosphokinase (EC 2.7.6.1). Genes: prs (DES48_11434, A0A366DR11), prs (DES48_102467, A0A366EGY8)
  D-ribose 5-phosphate + ATP = 5-phospho-alpha-D-ribose 1-diphosphate + AMP + H(+) [RHEA:15609]

Not placed at a step:
Member: phosphopentomutase (EC 5.4.2.7). Genes: deoB (DES48_10975, A0A366E1C4)
  2-deoxy-alpha-D-ribose 1-phosphate = 2-deoxy-D-ribose 5-phosphate [RHEA:27658]
  alpha-D-ribose 1-phosphate = D-ribose 5-phosphate [RHEA:18793]

Pathway: 5-phospho-alpha-D-ribose 1-diphosphate biosynthesis (metabolic intermediate biosynthesis) in Paraliobacillus ryukyuensis.
